Gut microbiome atlas model msp_0294: Fatty acid elongation
Organism: Butyrivibrio sp. CAG:318 (metagenomic species pangenome msp_0294)
9 reactions.
The model file names no subsystems; reactions are grouped by the subsystem or pathway that their identifiers have in BiGG, VMH, KEGG or MetaCyc, so a group may be only a fragment of its pathway.

- CoA + 3-Oxohexanoyl-CoA -> Acetyl-CoA + Butyryl-CoA in the cytosol. Acetyl-CoA:acetyl-CoA C-acetyltransferase (EC 2.3.1.9, 2.3.1.16), no gene assigned.
- H2O + Palmitoyl-CoA -> CoA + H+ + Palmitate in the cytosol. Palmitoyl-CoA hydrolase (EC 3.1.2.2, 3.1.2.22), no gene assigned.
- (S)-3-Hydroxydodecanoyl-CoA <-> H2O + (2E)-Dodecenoyl-CoA in the cytosol. (S)-3-Hydroxydodecanoyl-CoA hydro-lyase (EC 4.2.1.17, 4.2.1.74), no gene assigned.
- (S)-3-Hydroxyhexadecanoyl-CoA <-> H2O + (2E)-Hexadecenoyl-CoA in the cytosol. (S)-3-Hydroxyhexadecanoyl-CoA hydro-lyase (EC 4.2.1.17, 4.2.1.74), no gene assigned.
- (S)-3-Hydroxytetradecanoyl-CoA <-> H2O + (2E)-Tetradecenoyl-CoA in the cytosol. (S)-3-Hydroxytetradecanoyl-CoA hydro-lyase (EC 4.2.1.17, 4.2.1.74), no gene assigned.
- (S)-Hydroxydecanoyl-CoA <-> H2O + (2E)-Decenoyl-CoA in the cytosol. (S)-Hydroxydecanoyl-CoA hydro-lyase (EC 4.2.1.17, 4.2.1.74), no gene assigned.
- (S)-Hydroxyoctanoyl-CoA <-> H2O + (2E)-Octenoyl-CoA in the cytosol. (S)-Hydroxyoctanoyl-CoA hydro-lyase (EC 4.2.1.17, 4.2.1.74), no gene assigned.
- (S)-Hydroxyhexanoyl-CoA <-> H2O + (2E)-Hexenoyl-CoA in the cytosol. (S)-Hydroxyhexanoyl-CoA hydro-lyase (EC 4.2.1.17, 4.2.1.74), no gene assigned.
- NADPH + H+ + 3-Oxoacyl-CoA -> NADP + (R)-3-Hydroxyacyl-CoA in the cytosol. (3R)-3-Hydroxyacyl-CoA:NADP+ oxidoreductase (EC 1.1.1.36), no gene assigned.